UDP-alpha-D-glucuronate biosynthesis in Cyanoderma ruficeps

Class: Nucleotide-sugar biosynthesis. Proteins placed by automatic annotation (unreviewed entries).

Sub-pathway: UDP-alpha-D-glucuronate from UDP-alpha-D-glucose
Step 1 of 1: UDP-glucose 6-dehydrogenase (EC 1.1.1.22). Genes: ENSCRFG00000003368.1 (A0A8C3P4H6)
  UDP-alpha-D-glucose + 2 NAD(+) + H2O = UDP-alpha-D-glucuronate + 2 NADH + 3 H(+) [RHEA:23596]
